Chorismate biosynthesis in Spirosoma endbachense

Class: Metabolic intermediate biosynthesis. Proteins placed by automatic annotation (unreviewed entries).

Sub-pathway: chorismate from D-erythrose 4-phosphate and phosphoenolpyruvate
Step 3 of 7: 3-dehydroquinate dehydratase (EC 4.2.1.10). Genes: aroQ (GJR95_40820, A0A6P1W9C4)
  3-dehydroquinate = 3-dehydroshikimate + H2O [RHEA:21096]
Step 5 of 7: shikimate kinase (EC 2.7.1.71). Genes: aroK (GJR95_40695, A0A6P1W8S4)
  shikimate + ATP = 3-phosphoshikimate + ADP + H(+) [RHEA:13121]
Step 6 of 7: 3-phosphoshikimate 1-carboxyvinyltransferase (EC 2.5.1.19). Genes: aroA (GJR95_20595, A0A6P1VY63)
  3-phosphoshikimate + phosphoenolpyruvate = 5-O-(1-carboxyvinyl)-3-phosphoshikimate + phosphate [RHEA:21256]
Step 7 of 7: chorismate synthase (EC 4.2.3.5). Genes: aroC (GJR95_26925, A0A6P1W320)
  5-O-(1-carboxyvinyl)-3-phosphoshikimate = chorismate + phosphate [RHEA:21020]
